Riboflavin biosynthesis in Candidatus Kryptobacter tengchongensis

Class: Cofactor biosynthesis. Proteins placed by automatic annotation (unreviewed entries).

Sub-pathway: 2-hydroxy-3-oxobutyl phosphate from D-ribulose 5-phosphate
Step 1 of 1: 3,4-dihydroxy-2-butanone-4-phosphate synthase (EC 4.1.99.12); GTP cyclohydrolase II (EC 3.5.4.25). Genes: ribBA (JGI24_01705, A0A656CWE2)
  D-ribulose 5-phosphate = (2S)-2-hydroxy-3-oxobutyl phosphate + formate + H(+) [RHEA:18457]
  GTP + 4 H2O = 2,5-diamino-6-hydroxy-4-(5-phosphoribosylamino)-pyrimidine + formate + 2 phosphate + 3 H(+) [RHEA:23704]

Sub-pathway: riboflavin from 2-hydroxy-3-oxobutyl phosphate and 5-amino-6-(D-ribitylamino)uracil
Step 1 of 2: 6,7-dimethyl-8-ribityllumazine synthase (EC 2.5.1.78). Genes: ribH (JGI24_00213, A0A656DH43)
  (2S)-2-hydroxy-3-oxobutyl phosphate + 5-amino-6-(D-ribitylamino)uracil = 6,7-dimethyl-8-(1-D-ribityl)lumazine + phosphate + 2 H2O + H(+) [RHEA:26152]
